A KEGG organism pathway
Organism: Fervidobacterium ngatamarikiense (Prokaryotes > Bacteria > Thermotogota > Fervidobacterium)
Derived from the reference map by orthology, which does not show that the pathway is active here.
Only part of this genome's gene assignments is listed here.

Reactions
D-Glucose 1-phosphate => dTDP-glucose. dTTP + D-Glucose 1-phosphate <=> Diphosphate + dTDP-glucose (R02328, EC 2.7.7.24). Catalysed by glucose-1-phosphate thymidylyltransferase: JM64_06565.

This pathway is Acarbose and validamycin biosynthesis - Fervidobacterium ngatamarikiense.
KEGG pathway fng00525
Class: Metabolism > Biosynthesis of other secondary metabolites
